# Pentose and glucuronate interconversions - Bernardetia litoralis
KEGG pathway fli00040
Organism: Bernardetia litoralis (Prokaryotes > Bacteria > Bacteroidota > Bernardetia)
Genes are placed on KEGG's reference pathway by orthology. The organism may not use every step.
Class: Metabolism > Carbohydrate metabolism

## Reactions
UDP-glucose <=> UDP-glucuronate. UDP-glucose + H2O + 2 NAD+ <=> UDP-glucuronate + 2 NADH + 2 H+ (R00286, EC 1.1.1.22). Catalysed by UDPglucose 6-dehydrogenase: Fleli_3237.
D-Xylulose <=> D-Lyxose (R01898, EC 5.3.1.15). Catalysed by D-lyxose ketol-isomerase: Fleli_2610.
D-Ribulose 5-phosphate <=> D-Xylulose 5-phosphate (R01529, EC 5.1.3.1). Catalysed by ribulose-phosphate 3-epimerase: Fleli_2081.
